# Sulfur metabolism - Kocuria rosea
KEGG pathway krs00920
Organism: Kocuria rosea (Prokaryotes > Bacteria > Actinomycetota > Kocuria)
The steps and any description are KEGG's general ones. This genome's genes are matched to them by orthology.
Class: Metabolism > Energy metabolism

Sulfur is an essential element for life and the metabolism of organic sulfur compounds plays an important role in the global sulfur cycle. Sulfur occurs in various oxidation states ranging from +6 in sulfate to -2 in sulfide (H2S). Sulfate reduction can occur in both an energy consuming assimilatory pathway and an energy producing dissimilatory pathway. The assimilatory pathway, which is found in a wide range of organisms, produces reduced sulfur compounds for the biosynthesis of S-containing amino acids and does not lead to direct excretion of sulfide. In the dissimilatory pathway, which is restricted to obligatory anaerobic bacterial and archaeal lineages, sulfate (or sulfur) is the terminal electron acceptor of the respiratory chain producing large quantities of inorganic sulfide. Both pathways start from the activation of sulfate by reaction with ATP to form adenylyl sulfate (APS). In the assimilatory pathway APS is converted to 3'-phosphoadenylyl sulfate (PAPS) and then reduced to sulfite, and sulfite is further reduced to sulfide by the assimilatory sulfite reductase. In the dissimilatory pathway APS is directly reduced to sulfite, and sulfite is further reduced to sulfide by the dissimilatory sulfite reductase. The capacity for oxidation of sulfur is quite widespread among bacteria and archaea, comprising phototrophs and chemolithoautotrophs. The SOX (sulfur-oxidation) system is a well-known sulfur oxidation pathway and is found in both photosynthetic and non-photosynthetic sulfur-oxidizing bacteria. Green sulfur bacteria and purple sulfur bacteria carry out anoxygenic photosynthesis with reduced sulfur compounds such as sulfide and elemental sulfur, as well as thiosulfate (in some species with the SOX system), as the electron donor for photoautotrophic growth. In some chemolithoautotrophic sulfur oxidizers (such as Thiobacillus denitrificans), it has been suggested that dissimilatory sulfur reduction enzymes operate in the reverse direction, forming a sulfur oxidation pathway from sulfite to APS and then to sulfate.

Cysteine biosynthesis, serine => cysteine (module M00021, complete in this genome)
Step 1: L-Serine => O-Acetyl-L-serine. L-Serine + Acetyl-CoA <=> O-Acetyl-L-serine + CoA (R00586, EC 2.3.1.30). Catalysed by serine O-acetyltransferase: EQG70_02190, cysE (EQG70_07820), EQG70_01835.
Step 2: O-Acetyl-L-serine + Hydrogen sulfide => L-Cysteine. O-Acetyl-L-serine + Hydrogen sulfide <=> L-Cysteine + Acetate (R00897, EC 2.5.1.47). Catalysed by cysteine synthase: cysK (EQG70_07825), cysK (EQG70_01660), cysK (EQG70_08630).

Assimilatory sulfate reduction, sulfate => H2S (module M00176, partly present)
Step 1: Sulfate <=> Adenylyl sulfate. ATP + Sulfate <=> Diphosphate + Adenylyl sulfate (R00529, EC 2.7.7.4). Catalysed by sulfate adenylyltransferase subunit 1: EQG70_02990; sulfate adenylyltransferase subunit 2: cysD (EQG70_02985).
Step 2: Adenylyl sulfate => 3'-Phosphoadenylyl sulfate. Reaction R00509. No gene is listed for this step.
Step 3: 3'-Phosphoadenylyl sulfate => Sulfite. Thioredoxin + 3'-Phosphoadenylyl sulfate <=> Thioredoxin disulfide + Sulfite + Adenosine 3',5'-bisphosphate (R02021, EC 1.8.4.8). Catalysed by phosphoadenosine phosphosulfate reductase: EQG70_02980.
Step 4: Sulfite <=> Hydrogen sulfide. Hydrogen sulfide + 6 Oxidized ferredoxin + 3 H2O <=> Sulfite + 6 Reduced ferredoxin + 6 H+ (R00859, EC 1.8.7.1). Catalysed by sulfite reductase (ferredoxin): EQG70_02975.

Further reactions
  O-Succinyl-L-homoserine + Hydrogen sulfide => Succinate + L-Homocysteine. O-Succinyl-L-homoserine + Hydrogen sulfide <=> L-Homocysteine + Succinate (R01288, EC 2.5.1.48). Catalysed by cystathionine gamma-synthase: EQG70_15325, EQG70_14005.
  Hydrogen sulfide => Polysulfide. n Hydrogen sulfide + n Quinone <=> Polysulfide + n Hydroquinone (R10152, EC 1.8.5.4). Catalysed by sulfide:quinone oxidoreductase: EQG70_01180.
  Thiosulfate => Sulfite. Thiosulfate + Cyanide ion <=> Sulfite + Thiocyanate (R01931, EC 2.8.1.1). Catalysed by thiosulfate/3-mercaptopyruvate sulfurtransferase: EQG70_15315, EQG70_10910.
  L-Homoserine => O-Succinyl-L-homoserine. Succinyl-CoA + L-Homoserine <=> CoA + O-Succinyl-L-homoserine (R01777, EC 2.3.1.46). Catalysed by homoserine O-acetyltransferase/O-succinyltransferase: EQG70_12110.
  Alkanesulfonate => Sulfite. Alkanesulfonate + Reduced FMN + Oxygen <=> Aldehyde + FMN + Sulfite + H2O (R07210, EC 1.14.14.5). Catalysed by FMN reductase: EQG70_02880.
  Methanesulfonic acid => Sulfite. Methanesulfonic acid + Reduced FMN + Oxygen <=> FMN + Sulfite + H2O + Formaldehyde (R10206, EC 1.14.14.34, 1.14.14.5). Catalysed by FMN reductase: EQG70_02880.

Other genes on the map
  EQG70_03595: aliphatic sulfonate ABC transporter substrate-binding protein [K15553]
  EQG70_02995: ABC transporter substrate-binding protein [K15553]
  EQG70_03590: ABC transporter permease [K15554]
  EQG70_03005: ABC transporter permease [K15554]
  EQG70_03600: ABC transporter ATP-binding protein [K15555; EC 7.6.2.14]
  EQG70_03000: ABC transporter ATP-binding protein [K15555; EC 7.6.2.14]

Compounds on the reference map, across all species
Acetate; Succinate; 3'-Phosphoadenylyl sulfate; Adenosine 3',5'-bisphosphate; Sulfate; L-Serine; Acetaldehyde; Sulfur; Sulfite; L-Cysteine; L-Homocysteine; Adenylyl sulfate; Taurine; L-Homoserine; Hydrogen sulfide; Thiosulfate; Methanethiol; Dimethyl sulfide; O-Acetyl-L-serine; O-Succinyl-L-homoserine; Trithionate; Tetrathionate; 2-(Methylthio)ethanesulfonate; S,S-Dimethyl-beta-propiothetin; 3-(Methylthio)propanoate; Dimethyl sulfone; Dimethyl sulfoxide; Methanesulfonic acid; Alkanesulfonate; S-Sulfanylglutathione; Polysulfide; 3-(Methylthio)propanoyl-CoA; 3-(Methylthio)acryloyl-CoA; Protein-trisulfide

Modules complete in this genome
  Cysteine biosynthesis, serine => cysteine (M00021)

Related pathways
  Glycine, serine and threonine metabolism; Cysteine and methionine metabolism; Methane metabolism; Other carbon fixation pathways
